Organism: Bordetella genomosp. 4. Proteins placed by automatic annotation (unreviewed entries).

Sub-pathway: D-glyceraldehyde 3-phosphate and glycerone phosphate from D-glucose
Step 2 of 4: glucose-6-phosphate isomerase (EC 5.3.1.9). Genes: pgi (CAL20_13195, A0A261U439), pgi (CAL20_11405, A0A261U489)
  alpha-D-glucose 6-phosphate = beta-D-fructose 6-phosphate [RHEA:11816]
Step 4 of 4: fructose-bisphosphate aldolase (EC 4.1.2.13). Genes: CAL20_06880 (A0A261U9J8)
  beta-D-fructose 1,6-bisphosphate = D-glyceraldehyde 3-phosphate + dihydroxyacetone phosphate [RHEA:14729]

Sub-pathway: D-glyceraldehyde 3-phosphate from glycerone phosphate
Step 1 of 1: triose-phosphate isomerase (EC 5.3.1.1). Genes: tpiA (CAL20_05855, A0A261UB46)
  D-glyceraldehyde 3-phosphate = dihydroxyacetone phosphate [RHEA:18585]

Sub-pathway: pyruvate from D-glyceraldehyde 3-phosphate
Step 2 of 5: phosphoglycerate kinase (EC 2.7.2.3). Genes: pgk (CAL20_18610, A0A261TUD6)
  (2R)-3-phosphoglycerate + ATP = (2R)-3-phospho-glyceroyl phosphate + ADP [RHEA:14801]
Step 3 of 5: phosphoglycerate mutase (2,3-diphosphoglycerate-dependent) (EC 5.4.2.11); phosphoglycerate mutase (2,3-diphosphoglycerate-independent) (EC 5.4.2.12). Genes: gpmA (CAL20_24675, A0A261TLM0)
  (2R)-2-phosphoglycerate = (2R)-3-phosphoglycerate [RHEA:15901]
Step 4 of 5: phosphopyruvate hydratase (EC 4.2.1.11). Genes: eno (CAL20_07895, A0A261U8H3)
  (2R)-2-phosphoglycerate = phosphoenolpyruvate + H2O [RHEA:10164]
Step 5 of 5: pyruvate kinase (EC 2.7.1.40). Genes: CAL20_21630 (A0A261TLE4)
  pyruvate + ATP = phosphoenolpyruvate + ADP + H(+) [RHEA:18157]

Pathway: glycolysis (carbohydrate degradation) in Bordetella genomosp. 4.
